A KEGG organism pathway
Organism: Eubacterium limosum (Prokaryotes > Bacteria > Clostridia > Eubacterium)
Genes are placed on KEGG's reference pathway by orthology. The organism may not use every step.

[Reaction sequence 1]
1. Pantothenate => D-4'-Phosphopantothenate. ATP + Pantothenate <=> ADP + D-4'-Phosphopantothenate (R03018, EC 2.7.1.33). Catalysed by type III pantothenate kinase: B2M23_07565.
2. D-4'-Phosphopantothenate => (R)-4'-Phosphopantothenoyl-L-cysteine. CTP + D-4'-Phosphopantothenate + L-Cysteine <=> CMP + Diphosphate + (R)-4'-Phosphopantothenoyl-L-cysteine (R04231, EC 6.3.2.5). Catalysed by phosphopantothenoylcysteine decarboxylase / phosphopantothenate---cysteine ligase: B2M23_17995.
3. (R)-4'-Phosphopantothenoyl-L-cysteine => Pantetheine 4'-phosphate. (R)-4'-Phosphopantothenoyl-L-cysteine <=> Pantetheine 4'-phosphate + CO2 (R03269, EC 4.1.1.36). Catalysed by phosphopantothenoylcysteine decarboxylase / phosphopantothenate---cysteine ligase: B2M23_17995.
4. Pantetheine 4'-phosphate <=> Dephospho-CoA. ATP + Pantetheine 4'-phosphate <=> Diphosphate + Dephospho-CoA (R03035, EC 2.7.7.3). Catalysed by pantetheine-phosphate adenylyltransferase: B2M23_10090.
5. Dephospho-CoA => CoA. ATP + Dephospho-CoA <=> ADP + CoA (R00130, EC 2.7.1.24). Catalysed by dephospho-CoA kinase: B2M23_12380.

[Reaction sequence 2 (genes listed for only part of it)]
1. L-Valine <=> 3-Methyl-2-oxobutanoic acid. L-Valine + 2-Oxoglutarate <=> 3-Methyl-2-oxobutanoic acid + L-Glutamate (R01214, EC 2.6.1.42). Catalysed by branched-chain amino acid aminotransferase: B2M23_04105.
2. 3-Methyl-2-oxobutanoic acid => 2-Dehydropantoate. 5,10-Methylenetetrahydrofolate + 3-Methyl-2-oxobutanoic acid + H2O <=> Tetrahydrofolate + 2-Dehydropantoate (R01226, EC 2.1.2.11). Catalysed by 3-methyl-2-oxobutanoate hydroxymethyltransferase: B2M23_08035.
3. 2-Dehydropantoate <=> (R)-Pantoate. (R)-Pantoate + NADP+ <=> 2-Dehydropantoate + NADPH + H+ (R02472, EC 1.1.1.169). Catalysed by 2-dehydropantoate 2-reductase: B2M23_18120.
4. New starting compound: L-Aspartate => beta-Alanine. Reaction R00489. No gene is listed for this step.
5. (R)-Pantoate + beta-Alanine => Pantothenate. Reaction R02473. No gene is listed for this step.

[Further reactions]
* CoA + Apo-[acyl-carrier protein] => Acyl-carrier protein + Adenosine 3',5'-bisphosphate. CoA + Apo-[acyl-carrier protein] <=> Adenosine 3',5'-bisphosphate + Acyl-carrier protein (R01625, EC 2.7.8.-). Catalysed by 4'-phosphopantetheinyl transferase: B2M23_04735.
* Pyruvate => (S)-2-Acetolactate. (S)-2-Acetolactate + CO2 <=> 2 Pyruvate (R00226, EC 2.2.1.6). Catalysed by acetolactate synthase I/II/III large subunit: B2M23_10110, B2M23_17255, B2M23_20170; acetolactate synthase I/III small subunit: B2M23_10115.
* (S)-2-Acetolactate => (R)-2,3-Dihydroxy-3-methylbutanoate. (R)-2,3-Dihydroxy-3-methylbutanoate + NADP+ <=> (S)-2-Acetolactate + NADPH + H+ (R04439, EC 1.1.1.86). Catalysed by ketol-acid reductoisomerase: B2M23_20200.
* (R)-2,3-Dihydroxy-3-methylbutanoate => 3-Methyl-2-oxobutanoic acid. (R)-2,3-Dihydroxy-3-methylbutanoate <=> 3-Methyl-2-oxobutanoic acid + H2O (R04441, EC 4.2.1.9). Catalysed by dihydroxy-acid dehydratase: B2M23_20175.
* 5,6-Dihydrouracil => 3-Ureidopropionate. 5,6-Dihydrouracil + H2O <=> 3-Ureidopropionate (R02269, EC 3.5.2.2). Catalysed by dihydropyrimidinase: B2M23_18875.
* Pantetheine => Pantetheine 4'-phosphate. ATP + Pantetheine <=> ADP + Pantetheine 4'-phosphate (R02971, EC 2.7.1.33). Catalysed by type III pantothenate kinase: B2M23_07565.
* N-((R)-Pantothenoyl)-L-cysteine => (R)-4'-Phosphopantothenoyl-L-cysteine. ATP + N-((R)-Pantothenoyl)-L-cysteine <=> ADP + (R)-4'-Phosphopantothenoyl-L-cysteine (R04391, EC 2.7.1.33). Catalysed by type III pantothenate kinase: B2M23_07565.

Name of this pathway: Pantothenate and CoA biosynthesis - Eubacterium limosum
KEGG pathway elim00770
Class: Metabolism > Metabolism of cofactors and vitamins

[Modules complete in this genome]
* Valine/isoleucine biosynthesis, pyruvate => valine / 2-oxobutanoate => isoleucine (M00019)
* Coenzyme A biosynthesis, pantothenate => CoA (M00120)
